2697503.3 (emmamglass/ProbioticsAndWomensHealth): Vitamin B6 metabolism
Organism: Virgibacillus doumboii
7 reactions and 10 genes.
The model file names no subsystems; reactions are grouped by the subsystem or pathway that their identifiers have in BiGG, VMH, KEGG or MetaCyc, so a group may be only a fragment of its pathway.
The model names genes by KEGG entries, such as lao:AOX59_17160. These are probably homologs, not this organism's own genes.

1. O-Phospho-4-hydroxy-L-threonine phospho-lyase (adding water), EC 4.2.3.1
   4-(Phosphonooxy)-threonine + H2O -> 4-Hydroxy-L-threonine + Phosphate  (cytosol)
   Genes: lao:AOX59_17160 or pmb:A9601_19251 or svc:STVA_47750 or vne:CFK40_13895 or tsl:A3L11_05310

2. NAD-dependent threonine 4-phosphate dehydrogenase, EC 1.1.1.262
   NAD + 4-(Phosphonooxy)-threonine <-> 2-Amino-3-oxo-4-phosphonooxybutyrate + NADH + H+  (cytosol)
   Genes: rhj:HZY79_12550

3. rxn05116
   H+ + 2-Amino-3-oxo-4-phosphonooxybutyrate -> 3-Amino-2-oxopropyl phosphate + CO2  (cytosol)
   Genes: rhj:HZY79_12550

4. 2.7.1.35 (Plastidal), EC 2.7.1.-
   Pyridoxol + ATP <-> Pyridoxine phosphate + ADP + H+  (cytosol)
   Genes: vne:CFK40_20235 or rsk:RSKD131_0231

5. 2.7.1.35 (Plastidal)
   PM + ATP <-> Pyridoxamine phosphate + ADP + H+  (cytosol)
   Genes: vne:CFK40_20235 or rsk:RSKD131_0231

6. PYRIDOXINE-4-DEHYDROGENASE-RXN, EC 1.1.1.65
   NADP + Pyridoxol <-> NADPH + H+ + Pyridoxal  (cytosol)
   Genes: rru:Rru_A1059 or bur:Bcep18194_B2855

7. Rxnbwi-11.D, EC 2.7.1.35
   Pyridoxal + ATP <-> Pyridoxal phosphate + ADP + H+  (cytosol)
   Genes: vne:CFK40_20235 or rsk:RSKD131_0231

Genes: lao:AOX59_17160, pmb:A9601_19251, svc:STVA_47750, vne:CFK40_13895, tsl:A3L11_05310, rhj:HZY79_12550, vne:CFK40_20235, rsk:RSKD131_0231, rru:Rru_A1059, bur:Bcep18194_B2855